Clusters of the STRING functional association network
Organism: Populus trichocarpa

Mixed, incl. Storage protein, and PORR family: A0A2K1ZZD3, A0A3N7F3X6, B9H7R4_POPTR, B9N1E2_POPTR, B9N2L4_POPTR
Regulation of potassium ion transport, and Beta-tubulin binding: A0A2K1XEL0, A0A2K1ZT36, A0A2K2B054, A9PA70_POPTR, B9HNC8_POPTR
Mixed, incl. Putative S-adenosyl-L-methionine-dependent methyltransferase, and K-box region: A0A2K2ADY6, A0A2K2C7V6, A0A2K2C8R2, A0A3N7EK98, B9IFY3_POPTR
Mixed, incl. CorA, cytoplasmic domain, and Telomere maintenance in response to DNA damage: A0A2K1XAT6, A0A2K1Y2K5, A0A2K2BAI3, A0A2K2C8S3, A0A3N7FWM8, B9GK55_POPTR, B9I4M2_POPTR, B9IEL5_POPTR, U5FQB8_POPTR, U5GGV2_POPTR
Mixed, incl. CorA, cytoplasmic domain, and Telomere maintenance in response to DNA damage: A0A2K2BAI3, A0A2K2C8S3, A0A3N7FWM8, B9IEL5_POPTR, U5GGV2_POPTR
Mixed, incl. GT29-like superfamiliy, and DM13 domain: A0A2K1Z0I0, A0A2K1Z7W6, A0A2K2A8M6, A0A2K2BAQ4, A0A3N7E732, A0A3N7FBK0, A0A3N7FWE9, A0A3N7G275, A0A3N7HWK7, A9P919_POPTR, B9GI45_POPTR, B9H0J7_POPTR, B9IFJ0_POPTR, B9MV51_POPTR, B9N7Z9_POPTR
Mixed, incl. DM13 domain, and F-box protein At5g39250-like: A0A2K2A8M6, A0A2K2BAQ4, A0A3N7FBK0, B9H0J7_POPTR, B9MV51_POPTR
Mixed, incl. Protein of unknown function DUF1475, and Regulation of protein complex stability: A0A2K1Z0I0, A0A3N7E732, A0A3N7FWE9, A9P919_POPTR, B9N7Z9_POPTR
Mostly uncharacterized, incl. F-box protein At5g39250-like, and Protein of unknown function (DUF740): A0A2K1YL70, A0A2K2ABC4, A0A2K2AZR7, A0A2K2B477, B9GGZ9_POPTR, B9GQ14_POPTR, B9H5H3_POPTR, B9H6L9_POPTR, B9HGX0_POPTR, B9HIE4_POPTR, B9IK67_POPTR, B9MU30_POPTR, B9MVB2_POPTR, U5GLQ3_POPTR
Mixed, incl. Protein of unknown function (DUF740), and Mitochondrial termination factor repeats: B9GGZ9_POPTR, B9H5H3_POPTR, B9HGX0_POPTR, B9MU30_POPTR, B9MVB2_POPTR
Mixed, incl. F-box protein At5g39250-like, and Ribosomal L18 of archaea, bacteria, mitoch. and chloroplast: A0A2K2ABC4, B9H6L9_POPTR, B9HIE4_POPTR, B9IK67_POPTR, U5GLQ3_POPTR
EMC complex, and Nicalin: A0A2K1WVJ7, A0A2K1X929, A0A2K1XBF0, A0A2K1XII3, A0A2K1XQ12, A0A2K1Y0M8, A0A2K2A7D7, A0A2K2ABW3, A0A2K2AX86, A0A2K2AX97, A0A2K2AZT1, A0A2K2BLC1, A0A2K2C9P5, A0A3N7FV85, A0A3N7H3S0, A9P7Z6_POPTR, A9P8F4_POPTR, A9P9I9_POPTR, A9P9X3_POPTR, A9PB71_POPTR, A9PDV8_POPTR, A9PHF1_POPTR, B9GFZ6_POPTR, B9GJM3_POPTR, B9HAG9_POPTR, B9HB78_POPTR, B9HCS0_POPTR, B9HIL0_POPTR, B9HPG3_POPTR, B9HQ38_POPTR, U5GKE4_POPTR
Mixed, incl. Protein of unknown function DUF3537, and Protein of unknown function DUF3754: A0A2K1XLW6, A0A2K1YBC8, A0A2K2A105, A0A2K2A7R6, A0A2K2AGP2, A0A2K2BKT1, A0A2K2C8G5, A9PBZ2_POPTR, B9GP80_POPTR, B9GRV3_POPTR, B9HL92_POPTR, B9I988_POPTR, B9ID88_POPTR, B9MUW2_POPTR
Mixed, incl. Protein of unknown function DUF3754, and P-type zinc transporter activity: A0A2K2A105, A0A2K2AGP2, A0A2K2BKT1, B9GP80_POPTR, B9MUW2_POPTR
EMC complex: A0A2K1WVJ7, A0A2K1X929, A0A2K1Y0M8, A0A2K2A7D7, A0A2K2ABW3, A0A2K2C9P5, A0A3N7FV85, A0A3N7H3S0, A9P7Z6_POPTR, A9P8F4_POPTR, A9P9I9_POPTR, A9PDV8_POPTR, A9PHF1_POPTR, B9GFZ6_POPTR, B9HAG9_POPTR, B9HB78_POPTR, B9HCS0_POPTR, B9HIL0_POPTR
Mixed, incl. Protein of unknown function DUF3537, and Pentacotripeptide-repeat region of PRORP: A0A2K1XLW6, A0A2K1YBC8, A0A2K2A7R6, B9GRV3_POPTR, B9HL92_POPTR, B9I988_POPTR
EMC complex: A0A2K1WVJ7, A0A2K1Y0M8, A0A2K2C9P5, A0A3N7FV85, A9P7Z6_POPTR, A9P8F4_POPTR, A9P9I9_POPTR, B9HB78_POPTR, B9HCS0_POPTR, B9HIL0_POPTR
Mostly uncharacterized, incl. Protein of unknown function DUF5351, and Kelch repeat F-box protein SAGL1-like: A0A2K1Y6W8, A0A2K1Z425, A0A2K1ZIS6, A0A2K2AHV7, A0A2K2AJ71, A0A2K2ALL2, A0A3N7FJK7, A9P9C2_POPTR, A9PBX1_POPTR, A9PH90_POPTR, B9GG70_POPTR, B9GQW3_POPTR, B9GUJ2_POPTR, B9H9R6_POPTR, B9I3K1_POPTR, B9I4E7_POPTR, B9IF73_POPTR, B9IGW3_POPTR, B9IIQ8_POPTR, B9MUF0_POPTR, U5GJS3_POPTR, U5GK37_POPTR
Mixed, incl. Polyamine binding, and This domain is found in fungal proteins and contains a conserved IGR motif. Its function is unknown.: A0A2K1Y6W8, A0A2K2AHV7, A0A3N7FJK7, A9P9C2_POPTR, B9GG70_POPTR, B9GUJ2_POPTR, B9I3K1_POPTR, B9IF73_POPTR, B9IGW3_POPTR, B9MUF0_POPTR
Mixed, incl. Polyamine binding, and This domain is found in fungal proteins and contains a conserved IGR motif. Its function is unknown.: A0A2K2AHV7, A9P9C2_POPTR, B9GG70_POPTR, B9IGW3_POPTR, B9MUF0_POPTR
EMC complex: A9P8F4_POPTR, A9P9I9_POPTR, B9HB78_POPTR, B9HCS0_POPTR, B9HIL0_POPTR
Mixed, incl. Protein of unknown function DUF5351, and Regulation of protein complex stability: A0A2K2AJ71, A0A2K2ALL2, A9PH90_POPTR, B9GQW3_POPTR, B9H9R6_POPTR, B9I4E7_POPTR, B9IIQ8_POPTR, U5GJS3_POPTR
5S rDNA binding, and Cyclin PHO80-like: A0A2K1WRF6, B9H003_POPTR, POPTR_T012800, U5FVV9_POPTR, U5GAF5_POPTR
Mostly uncharacterized, incl. Protein FAM135, and Nodulin homeobox protein: A0A2K1WQF6, A0A2K1WR90, A0A2K1XPV2, A0A2K1XV78, A0A2K1XXE1, A0A2K1XYM7, A0A2K1Y3X3, A0A2K1Y521, A0A2K1YV92, A0A2K1YY94, A0A2K1YZY3, A0A2K1ZT43, A0A2K1ZXX5, A0A2K2A5H8, A0A2K2ADY1, A0A2K2B6E9, A0A2K2BI03, A0A2K2BV71, A0A2K2C0K5, A0A2K2CC20, A0A3N7EPH4, A0A3N7FXA0, A0A3N7G149, A0A3N7G2X2, A0A3N7GMN3, B9HDW3_POPTR, B9HK68_POPTR, U5FI64_POPTR, U5GBX3_POPTR, U7DXC4_POPTR
Mostly uncharacterized, incl. Protein FAM135, and Nodulin homeobox protein: A0A2K1WQF6, A0A2K1WR90, A0A2K1XPV2, A0A2K1XV78, A0A2K1XXE1, A0A2K1XYM7, A0A2K1Y3X3, A0A2K1Y521, A0A2K1YV92, A0A2K1YY94, A0A2K1YZY3, A0A2K1ZT43, A0A2K2A5H8, A0A2K2ADY1, A0A2K2BI03, A0A2K2CC20, A0A3N7EPH4, A0A3N7FXA0, A0A3N7G149, A0A3N7G2X2, A0A3N7GMN3, B9HK68_POPTR, U5FI64_POPTR, U7DXC4_POPTR
Mixed, incl. Nodulin homeobox protein, and Small VCP/p97-interacting protein: A0A2K1WQF6, A0A2K1WR90, A0A2K1XV78, A0A2K1XXE1, A0A2K1XYM7, A0A2K1Y521, A0A2K1YV92, A0A2K1ZT43, A0A2K2A5H8, A0A2K2BI03, A0A2K2CC20, A0A3N7EPH4, A0A3N7FXA0, A0A3N7G149, A0A3N7G2X2, A0A3N7GMN3, U5FI64_POPTR
Mixed, incl. Nodulin homeobox protein, and Small VCP/p97-interacting protein: A0A2K1WQF6, A0A2K1XV78, A0A2K1XXE1, A0A2K1XYM7, A0A2K1Y521, A0A2K1YV92, A0A2K1ZT43, A0A2K2A5H8, A0A3N7EPH4, A0A3N7FXA0, A0A3N7G149, A0A3N7G2X2
Mixed, incl. Nodulin homeobox protein, and Small VCP/p97-interacting protein: A0A2K1XV78, A0A2K1XXE1, A0A2K1YV92, A0A2K1ZT43, A0A3N7G2X2
Mixed, incl. Small VCP/p97-interacting protein, and Vacuolar-sorting-associated 13 protein C-terminal: A0A2K1WQF6, A0A2K1Y521, A0A2K2A5H8, A0A3N7FXA0, A0A3N7G149
Mixed, incl. Small G protein signalling modulator 1/2, Rab-binding domain, and Cotton fibre expressed protein: A0A2K1ZXX5, A0A2K2B6E9, A0A2K2BV71, A0A2K2C0K5, B9HDW3_POPTR, U5GBX3_POPTR
Mixed, incl. Rubredoxin-like domain, and Endonuclease/Exonuclease/phosphatase family: A0A2K2BKV1, A0A2K2BQW7, A0A3N7G6Y8, B9IAP2_POPTR, B9IPX4_POPTR
Mixed, incl. In Spt5p, this domain may confer affinity for Spt4p. It possesses a RNP-like fold., and SNARE associated Golgi protein: A0A2K1WQY1, A0A2K1ZHB6, A9PGN5_POPTR, A9PH39_POPTR, B9HB63_POPTR, B9HCH7_POPTR, B9HQD3_POPTR, POPTR_T110700
Regulation of apoptotic process, and F-box-like domain superfamily: A0A2K1Y238, A0A2K2ATI1, B9H0Q7_POPTR, B9H3E3_POPTR, U5GL78_POPTR
Mixed, incl. Signal peptide processing, and Transcription factor DIVARICATA-like: POPTR_T138200, A0A2K1XFM5, A0A2K1XQ03, A0A2K1YAB4, A0A2K1YWR8, A0A2K1ZCT6, A0A2K1ZJW2, A0A2K1ZQ83, A0A2K1ZQR5, A0A2K2A0I3, A0A2K2A348, A0A2K2A955, A0A2K2AAX9, A0A2K2B9G3, A0A2K2BD07, A0A2K2BKE4, A0A2K2BRS1, A0A2K2C592, A0A3N7EHS8, A0A3N7G2G3, A0A3N7GPD8, A9P876_POPTR, A9PAC0_POPTR, A9PI61_POPTR, B9GEN3_POPTR, B9GFA7_POPTR, B9GGY8_POPTR, B9GIV0_POPTR, B9GKW5_POPTR, B9GWC4_POPTR, B9H5S4_POPTR, B9H8N0_POPTR, B9HCK2_POPTR, B9HE07_POPTR, B9HH14_POPTR, B9HHL1_POPTR, B9HKY8_POPTR, B9HP73_POPTR, B9HPI9_POPTR, B9HPK1_POPTR, B9HPT6_POPTR, CYN, B9HT09_POPTR, B9I1S5_POPTR, B9IEJ9_POPTR, B9IG59_POPTR, B9IG86_POPTR, B9ILN3_POPTR, B9INH2_POPTR, B9MVJ3_POPTR, B9MZT3_POPTR, B9N9Z8_POPTR, U5G3S5_POPTR, U5GKX9_POPTR
Peptidase S26, and Signal peptidase complex: POPTR_T138200, A0A2K1XFM5, A0A2K1XQ03, A0A2K2A0I3, A0A2K2A348, A0A2K2A955, A0A2K2B9G3, A0A2K2BD07, A0A2K2BRS1, A0A3N7EHS8, A9PAC0_POPTR, B9GEN3_POPTR, B9GGY8_POPTR, B9GKW5_POPTR, B9GWC4_POPTR, B9H5S4_POPTR, B9H8N0_POPTR, B9HE07_POPTR, B9HH14_POPTR, B9HKY8_POPTR, B9HPT6_POPTR, CYN, B9I1S5_POPTR, B9IG86_POPTR, B9ILN3_POPTR, B9INH2_POPTR, B9MVJ3_POPTR, B9MZT3_POPTR, B9N9Z8_POPTR, U5G3S5_POPTR, U5GKX9_POPTR
Signal peptidase complex, and Protein processing involved in protein targeting to mitochondrion: POPTR_T138200, A0A2K1XFM5, A0A2K2A0I3, A0A2K2A955, A0A2K2BD07, A9PAC0_POPTR, B9GGY8_POPTR, B9GKW5_POPTR, B9GWC4_POPTR, B9H5S4_POPTR, B9HE07_POPTR, B9HKY8_POPTR, B9HPT6_POPTR, CYN, B9IG86_POPTR, B9INH2_POPTR, B9MZT3_POPTR, B9N9Z8_POPTR, U5G3S5_POPTR
Signal peptidase complex: A0A2K2A0I3, A0A2K2A955, B9GKW5_POPTR, B9HE07_POPTR, B9HKY8_POPTR, CYN, B9INH2_POPTR, B9MZT3_POPTR, B9N9Z8_POPTR, U5G3S5_POPTR
Microsome, and Signal peptidase complex subunit 1: B9GKW5_POPTR, B9HKY8_POPTR, CYN, B9INH2_POPTR, B9MZT3_POPTR
EMC complex: A0A2K1X929, A0A3N7H3S0, A9PDV8_POPTR, A9PHF1_POPTR, B9HAG9_POPTR
Protein processing involved in protein targeting to mitochondrion, and Peptidase S24-like: A9PAC0_POPTR, B9GGY8_POPTR, B9H5S4_POPTR, B9HPT6_POPTR, B9IG86_POPTR
